AGORA2 Klebsiella aerogenes G7: Sulfur metabolism
Organism: Klebsiella aerogenes G7
7 reactions and 10 genes.
Reactions are grouped by the subsystem they have in other AGORA2 strains.

- ATP + GTP + H2O + sulfate → 5-adenylyl sulfate(2-) + GDP + phosphate + Diphosphate in the cytoplasm. Sulfate adenyltransferase (EC 2.7.7.4), encoded by Klebsiella_aerogenes_G7__.RAST.CDS.5019 and Klebsiella_aerogenes_G7__.RAST.CDS.5020.
- 3 H2O + Hydrogen sulfide + 3 NADP+ ⇌ 5 H+ + 3 NADPH + Sulfite in the cytoplasm. sulfite reductase (NADPH2) (EC 1.8.2.2), encoded by Klebsiella_aerogenes_G7__.RAST.CDS.5014 and Klebsiella_aerogenes_G7__.RAST.CDS.5015.
- hydrogen cyanide + thiosulfate(2-) ⇌ H+ + Sulfite + thiocyanate in the cytoplasm. Thiosulfate Sulfurtransferase (EC 2.8.1.1), encoded by Klebsiella_aerogenes_G7__.RAST.CDS.4340.
- 2-Oxoglutarate + O2 + Taurine → Aminoacetaldehyde + CO2 + H+ + Sulfite + Succinate in the cytoplasm. Taurine dioxygenase (EC 1.14.11.17), encoded by Klebsiella_aerogenes_G7__.RAST.CDS.2941.
- Reduced FMN + O2 + Taurine → Aminoacetaldehyde + FMN + H2O + H+ + Sulfite in the cytoplasm. FMN-dependent monooxygenase taurine, encoded by Klebsiella_aerogenes_G7__.RAST.CDS.1872 or Klebsiella_aerogenes_G7__.RAST.CDS.2345.
- H2O + Phosphoadenosine phosphosulfate + Reduced thioredoxin → AMP + 2 H+ + phosphate + Sulfite + Oxidized thioredoxin in the cytoplasm. AMP,sulfite:thioredoxin-disulfide oxidoreductase(adenosine-5-phosphosulfate-forming) (EC 1.8.4.10), encoded by unknown gene and Klebsiella_aerogenes_G7__.RAST.CDS.5016.
- H+ + NADPH + Oxidized thioredoxin ⇌ NADP+ + Reduced thioredoxin in the cytoplasm. Thioredoxin reductase (EC 1.8.1.9), encoded by Klebsiella_aerogenes_G7__.RAST.CDS.2389.